MapMan bin: Photosynthesis > photophosphorylation > photosystem II > assembly > assembly factor (LTO1)
Species: Panicum hallii
Database: MapMan bin assignment (PLAZA 5.0)
Identifier: 1.1.1.3.18
Parent bin: Photosynthesis > photophosphorylation > photosystem II > assembly

Genes assigned to this bin (1):
- Pahal.9G617100
